Lipoate biosynthesis in Neoasaia chiangmaiensis NBRC 101099

Genome GCF_002005465.1 (Alphaproteobacteria); 2 of 3 orthologous groups present.

- LipA, Lipoate synthase (COG0320; EC 2.8.1.8): A0U93_RS04680 (WP_077806315.1, 325 aa)
- LipB, Lipoate-protein ligase B (COG0321; EC 2.3.1.181): A0U93_RS02685 (WP_077805988.1, 224 aa)
Not found in this genome: LplA (COG0095)
